One subsystem of AGORA2 Brachyspira aalborgi 513A, a genome-scale metabolic model of Brachyspira aalborgi 513A, version 2.01: 10 reactions and 10 genes.

1. ATP phosphoribosyltransferase, EC 2.4.2.17
   ATP + 5-Phospho-alpha-D-ribose 1-diphosphate -> Diphosphate + 1-(5-Phosphoribosyl)-ATP  (cytosol)
   Genes: Brachyspira_aalborgi_513A__.RAST.CDS.1723 or (Brachyspira_aalborgi_513A__.RAST.CDS.2217 and unknown gene)

2. phosphoribosyl-ATP pyrophosphatase, EC 3.6.1.31
   H2O + 1-(5-Phosphoribosyl)-ATP -> H+ + Diphosphate + 1-(5-Phosphoribosyl)-AMP  (cytosol)
   Genes: Brachyspira_aalborgi_513A__.RAST.CDS.1730 and Brachyspira_aalborgi_513A__.RAST.CDS.1730

3. phosphoribosyl-AMP cyclohydrolase, EC 3.5.4.19
   H2O + 1-(5-Phosphoribosyl)-AMP -> 1-(5-Phosphoribosyl)-5-[(5-phosphoribosylamino)methylideneamino]imidazole-4-carboxamide  (cytosol)
   Genes: Brachyspira_aalborgi_513A__.RAST.CDS.1730 and Brachyspira_aalborgi_513A__.RAST.CDS.1730

4. 1-(5-phosphoribosyl)-5-[(5-phosphoribosylamino)methylideneamino)imidazole-4-carboxamide isomerase, EC 5.3.1.16
   1-(5-Phosphoribosyl)-5-[(5-phosphoribosylamino)methylideneamino]imidazole-4-carboxamide <-> 5-[(5-phospho-1-deoxyribulos-1-ylamino)methylideneamino]-1-(5-phosphoribosyl)imidazole-4-carboxamide  (cytosol)
   Genes: Brachyspira_aalborgi_513A__.RAST.CDS.1728

5. Imidazole-glycerol-3-phosphate synthase, EC 2.4.2.-
   L-glutamine + 5-[(5-phospho-1-deoxyribulos-1-ylamino)methylideneamino]-1-(5-phosphoribosyl)imidazole-4-carboxamide -> 5-Amino-1-(5-Phospho-D-ribosyl)imidazole-4-carboxamide + D-erythro-1-(Imidazol-4-yl)glycerol 3-phosphate + L-glutamate + H+  (cytosol)
   Genes: Brachyspira_aalborgi_513A__.RAST.CDS.1729 and Brachyspira_aalborgi_513A__.RAST.CDS.1727

6. imidazoleglycerol-phosphate dehydratase, EC 4.2.1.19
   D-erythro-1-(Imidazol-4-yl)glycerol 3-phosphate -> H2O + 3-(Imidazol-4-yl)-2-oxopropyl phosphate  (cytosol)
   Genes: Brachyspira_aalborgi_513A__.RAST.CDS.1726

7. Histidinol-phosphate aminotransferase (EC 2.6.1.9)
   2-Oxoglutarate + L-Histidinol phosphate <-> L-glutamate + 3-(Imidazol-4-yl)-2-oxopropyl phosphate  (cytosol)
   Genes: Brachyspira_aalborgi_513A__.RAST.CDS.1725 and unknown gene

8. histidinol-phosphatase, EC 3.1.3.15
   H2O + L-Histidinol phosphate -> L-Histidinol + phosphate  (cytosol)
   Genes: Brachyspira_aalborgi_513A__.RAST.CDS.1734

9. L-histidinol:NAD+ oxidoreductase
   L-Histidinol + NAD+ <-> H+ + L-Histidinal + NADH  (cytosol)
   Genes: Brachyspira_aalborgi_513A__.RAST.CDS.1724

10. L-histidinal:NAD+ oxidoreductase
   H2O + L-Histidinal + NAD+ -> 2 H+ + L-histidine + NADH  (cytosol)
   Genes: Brachyspira_aalborgi_513A__.RAST.CDS.1724

Subsystem: Histidine metabolism